# External stimuli response > light > red/far red light > substrate adaptor module of CUL4-DDB1 ubiquitin ligase complex > regulator component SPA

Organism: Lotus japonicus
Source: MapMan bin assignment (PLAZA 5.0)

Genes assigned to this bin (3):
- Lj3g0014884
- Lj3g0024238
- LjContig00312_ERROPOS870357g0004768

Identifier: 26.1.1.3.2
Parent bin: External stimuli response > light > red/far red light > substrate adaptor module of CUL4-DDB1 ubiquitin ligase complex
